Pathway: Pentose and glucuronate interconversions - Thermotoga maritima MSB8
KEGG pathway tma00040
Organism: Thermotoga maritima MSB8 (Prokaryotes > Bacteria > Thermotogota > Thermotoga)
Derived from the reference map by orthology, which does not show that the pathway is active here.
Class: Metabolism > Carbohydrate metabolism

[Glucuronate degradation, glucuronate => pyruvate + glyceraldehyde-3P (module M00061, complete in this genome)]
1) D-Glucuronate <=> D-Fructuronate (R01482, EC 5.3.1.12). Catalysed by glucuronate isomerase: TM0064.
2) D-Fructuronate <=> D-Mannonate. D-Mannonate + NAD+ <=> D-Fructuronate + NADH + H+ (R02454, EC 1.1.1.57). Catalysed by fructuronate reductase: TM0068.
3) D-Mannonate <=> 2-Dehydro-3-deoxy-D-gluconate. D-Mannonate <=> 2-Dehydro-3-deoxy-D-gluconate + H2O (R05606, EC 4.2.1.8). Catalysed by mannonate dehydratase: TM0069.
4) 2-Dehydro-3-deoxy-D-gluconate <=> 2-Dehydro-3-deoxy-6-phospho-D-gluconate. ATP + 2-Dehydro-3-deoxy-D-gluconate <=> ADP + 2-Dehydro-3-deoxy-6-phospho-D-gluconate (R01541, EC 2.7.1.45). Catalysed by 2-dehydro-3-deoxygluconokinase: TM0067.
5) 2-Dehydro-3-deoxy-6-phospho-D-gluconate <=> Pyruvate + D-Glyceraldehyde 3-phosphate. 2-Dehydro-3-deoxy-6-phospho-D-gluconate <=> D-Glyceraldehyde 3-phosphate + Pyruvate (R05605, EC 4.1.2.14). Catalysed by 2-dehydro-3-deoxyphosphogluconate aldolase / (4S)-4-hydroxy-2-oxoglutarate aldolase: TM0066.

[Further reactions]
- beta-D-Glucuronoside => D-Glucuronate. H2O + beta-D-Glucuronoside <=> D-Glucuronate + Alcohol (R01478, EC 3.2.1.31). Catalysed by beta-glucuronidase: TM1062.
- D-Xylulose <=> D-Xylulose 5-phosphate. ATP + D-Xylulose <=> ADP + D-Xylulose 5-phosphate (R01639, EC 2.7.1.17). Catalysed by xylulokinase: TM0116.
- D-Galacturonate <=> D-Tagaturonate (R01983, EC 5.3.1.12). Catalysed by glucuronate isomerase: TM0064.
- L-Xylulose <=> L-Xylulose 1-phosphate. ATP + L-Xylulose <=> ADP + L-Xylulose 1-phosphate (R01902, EC 2.7.1.5). Catalysed by rhamnulokinase: TM1073.
- L-Xylulose 1-phosphate <=> Glycerone phosphate + Glycolaldehyde (R01785, EC 4.1.2.19). Catalysed by rhamnulose-1-phosphate aldolase: TM1072.
- L-Xylulose <=> L-Lyxose (R01906, EC 5.3.1.-). Catalysed by L-rhamnose isomerase / sugar isomerase: TM1071.
- D-Xylose <=> D-Xylulose (R01432, EC 5.3.1.5). Catalysed by xylose isomerase: TM1667.
- Pectate => 4-(4-Deoxy-alpha-D-gluc-4-enuronosyl)-D-galacturonate. Pectate <=> 4-(4-Deoxy-alpha-D-gluc-4-enuronosyl)-D-galacturonate + Pectate (R02361, EC 4.2.2.2). Catalysed by pectate lyase: TM0433.
- D-Tagaturonate <=> D-Fructuronate (R11624, EC 5.1.2.7). Catalysed by tagaturonate epimerase: TM0440.
- D-Ribulose 5-phosphate <=> D-Xylulose 5-phosphate (R01529, EC 5.1.3.1). Catalysed by ribulose-phosphate 3-epimerase: TM1718.
- D-Arabinose <=> D-Ribulose (R01577, EC 5.3.1.3). Catalysed by L-fucose/D-arabinose isomerase: TM0307.
- D-Ribulose <=> D-Ribulose 5-phosphate. ATP + D-Ribulose <=> ADP + D-Ribulose 5-phosphate (R01526, EC 2.7.1.16). Catalysed by ribulokinase: TM0284.
- L-Arabinose <=> L-Ribulose (R01761, EC 5.3.1.4). Catalysed by L-arabinose isomerase: TM0276.
- L-Ribulose <=> L-Ribulose 5-phosphate. ATP + L-Ribulose <=> ADP + L-Ribulose 5-phosphate (R02439, EC 2.7.1.16). Catalysed by ribulokinase: TM0284.
- L-Ribulose 5-phosphate <=> D-Xylulose 5-phosphate (R05850, EC 5.1.3.4). Catalysed by L-ribulose-5-phosphate 4-epimerase: TM0283.

[Modules complete in this genome]
- Glucuronate degradation, glucuronate => pyruvate + glyceraldehyde-3P (M00061)
